# Cell cycle organisation > DNA replication > initiation > GINS DNA replication fork maintenance complex > component PSF2

Organism: Durio zibethinus
Source: MapMan bin assignment (PLAZA 5.0)

Genes assigned to this bin (2):
- Duzib128G0804
- Duzib114G0236

Identifier: 13.2.2.5.2
Parent bin: Cell cycle organisation > DNA replication > initiation > GINS DNA replication fork maintenance complex
